Transport, Inner Membrane in Bordetella pertussis Tohama I
Subsystem of EMBL GEMs Bordetella pertussis Tohama I, a genome-scale metabolic model of Bordetella pertussis Tohama I. It holds 123 reactions and 94 genes.
The model file names no subsystems; reactions are grouped by the subsystem or pathway that their identifiers have in BiGG, VMH, KEGG or MetaCyc, so a group may be only a fragment of its pathway.

1. 1,2 diacylglycerol transport via flipping (periplasm to cytoplasm, n-C16:1) (12DGR161tipp)
   1,2-Diacyl-sn-glycerol (dihexadec-9-enoyl, n-C16:1) [periplasm] => 1,2-Diacyl-sn-glycerol (dihexadec-9-enoyl, n-C16:1) [cytosol]

2. 1,2 diacylglycerol transport via flipping (periplasm to cytoplasm, n-C18:1) (12DGR181tipp)
   1,2-Diacyl-sn-glycerol (dioctadec-11-enoyl, n-C18:1) [periplasm] => 1,2-Diacyl-sn-glycerol (dioctadec-11-enoyl, n-C18:1) [cytosol]

3. 2-Acyl-sn-glycero-3-phosphatidate (n-C14:1) transporter via facilitated diffusion (periplasm) (2AGPA141tipp)
   2-tetradec-7-enoyl-sn-glycerol 3-phosphate [periplasm] => 2-tetradec-7-enoyl-sn-glycerol 3-phosphate [cytosol]
   Genes: NP_882070.1

4. 2-Acyl-sn-glycero-3-phosphoethanolamine (n-C14:0) transporter via facilitated diffusion (periplasm) (2AGPE140tipp)
   2-Acyl-sn-glycero-3-phosphoethanolamine (n-C14:0) [periplasm] => 2-Acyl-sn-glycero-3-phosphoethanolamine (n-C14:0) [cytosol]
   Genes: NP_882070.1

5. 2-Acyl-sn-glycero-3-phosphoethanolamine (n-C14:1) transporter via facilitated diffusion (periplasm) (2AGPE141tipp)
   2-Acyl-sn-glycero-3-phosphoethanolamine (n-C14:1) [periplasm] => 2-Acyl-sn-glycero-3-phosphoethanolamine (n-C14:1) [cytosol]
   Genes: NP_882070.1

6. 2DHGLCNkt tpp (2DHGLCNkt_tpp)
   H+ [periplasm] + 2-Dehydro-D-gluconate [periplasm] => H+ [cytosol] + 2-Dehydro-D-gluconate [cytosol]

7. 4-hydroxybenzoaldehyde transport in via proton symport  (periplasm) (4HBALDt2pp)
   H+ [periplasm] + 4-Hydroxybenzaldehyde [periplasm] => H+ [cytosol] + 4-Hydroxybenzaldehyde [cytosol]

8. 4 hydroxyphenylacetate transport in via proton symport periplasm (4HOXPACt2pp)
   H+ [periplasm] + 4-Hydroxyphenylacetate [periplasm] => H+ [cytosol] + 4-Hydroxyphenylacetate [cytosol]
   Genes: NP_879695.1

9. Acetoacetate transport via proton symport  (periplasm) (ACACt2pp)
   Acetoacetate [periplasm] + H+ [periplasm] <=> Acetoacetate [cytosol] + H+ [cytosol]
   Genes: NP_879271.1

10. Acetate reversible transport via proton symport (periplasm) (ACt2rpp)
   Acetate [periplasm] + H+ [periplasm] <=> Acetate [cytosol] + H+ [cytosol]
   Genes: NP_881105.1

11. Na+/Acetate symport (periplasm) (ACt4pp)
   Acetate [periplasm] + Sodium [periplasm] <=> Acetate [cytosol] + Sodium [cytosol]
   Genes: NP_881105.1

12. Adenine transport via proton symport (reversible) (periplasm) (ADEt2rpp)
   Adenine [periplasm] + H+ [periplasm] <=> Adenine [cytosol] + H+ [cytosol]
   Genes: NP_880430.1

13. L-alanine transport via ABC system (periplasm) (ALAabcpp)
   ATP [cytosol] + H2O [cytosol] + L-Alanine [periplasm] => ADP [cytosol] + L-Alanine [cytosol] + H+ [cytosol] + Phosphate [cytosol]
   Genes: (NP_880041.1 and NP_880042.1 and NP_880043.1 and NP_880044.1 and NP_880053.1) or (NP_880041.1 and NP_880042.1 and NP_880044.1 and NP_880053.1 and NP_881349.1)

14. D-alanyl-D-alanine (DalaDala) transport via ABC system (periplasm) (ALAALAabcpp)
   ATP [cytosol] + H2O [cytosol] + D-Alanyl-D-alanine [periplasm] => ADP [cytosol] + D-Alanyl-D-alanine [cytosol] + H+ [cytosol] + Phosphate [cytosol]

15. L-aspartate transport via ABC system (periplasm) (ASPabcpp), EC 3.6.3.21
   ATP [cytosol] + H2O [cytosol] + L-Aspartate [periplasm] => ADP [cytosol] + L-Aspartate [cytosol] + H+ [cytosol] + Phosphate [cytosol]
   Genes: (NP_878963.1 and NP_878964.1 and NP_879583.1 and NP_879585.1) or (NP_882326.1 and NP_882327.1 and NP_882328.1 and NP_882329.1)

16. Butanol transport via proton symport (periplasm) (BTOHt2rpp)
   H+ [periplasm] + Butanol [periplasm] <=> H+ [cytosol] + Butanol [cytosol]

17. Butanesulfonate transport via ABC system (periplasm) (BUTSO3abcpp)
   ATP [cytosol] + H2O [cytosol] + Butanesulfonate [periplasm] => ADP [cytosol] + Butanesulfonate [cytosol] + H+ [cytosol] + Phosphate [cytosol]
   Genes: (NP_879717.1 and NP_881455.1 and NP_881607.1) or (NP_879717.1 and NP_881607.1 and NP_882348.1) or (NP_881238.1 and NP_882181.1 and NP_882182.1) or (NP_881238.1 and NP_882181.1 and NP_882206.1) or (NP_881454.1 and NP_882181.1 and NP_882182.1)

18. Butyrate transport via proton symport, reversible (periplasm) (BUTt2rpp)
   Butyrate (n-C4:0) [periplasm] + H+ [periplasm] <=> Butyrate (n-C4:0) [cytosol] + H+ [cytosol]
   Genes: NP_879271.1 or NP_881105.1

19. Butyrate transport via sodium symport (periplasm) (BUTt4pp)
   Butyrate (n-C4:0) [periplasm] + Sodium [periplasm] => Butyrate (n-C4:0) [cytosol] + Sodium [cytosol]
   Genes: NP_881105.1

20. Calcium transport via ABC system (periplasm) (CA2abcpp), EC 3.6.3.8
   ATP [cytosol] + H2O [cytosol] + Calcium [periplasm] => ADP [cytosol] + Calcium [cytosol] + H+ [cytosol] + Phosphate [cytosol]

21. Choline transport via proton symport (periplasm) (CHLt2pp)
   Choline [periplasm] + H+ [periplasm] => Choline [cytosol] + H+ [cytosol]
   Genes: NP_879618.1 or NP_879643.1

22. CO2 transporter via diffusion (periplasm) (CO2tpp)
   CO2 [periplasm] <=> CO2 [cytosol]
   Genes: none (spontaneous)

23. D-carnitine outward transport (H+ antiport) (CRNDt2rpp)
   D-Carnitine [periplasm] + H+ [periplasm] <=> D-Carnitine [cytosol] + H+ [cytosol]
   Genes: NP_881176.1

24. L-carnitine outward transport (H+ antiport) (CRNt2rpp)
   L-Carnitine [periplasm] + H+ [periplasm] <=> L-Carnitine [cytosol] + H+ [cytosol]
   Genes: NP_881176.1

25. D-alanine transport in via proton symport (periplasm) (DALAt2pp)
   D-Alanine [periplasm] + H+ [periplasm] => D-Alanine [cytosol] + H+ [cytosol]

26. Ethanol reversible transport via diffusion (periplasm) (ETOHtrpp)
   Ethanol [periplasm] <=> Ethanol [cytosol]
   Genes: none (spontaneous)

27. Fatty-acid--CoA ligase (isobutanoate transport via vectoral Co-A coupling) (FACOAL40It2pp)
   ATP [cytosol] + CoA [cytosol] + H+ [periplasm] + Isobutyrate [periplasm] => AMP [cytosol] + H+ [cytosol] + Diphosphate [cytosol] + Isobutyryl-CoA [cytosol]

28. Iron (II) transport via ABC system (GTP) (periplasm) (FE2Gabcpp)
   GTP [cytosol] + H2O [cytosol] + Fe2+ [periplasm] => Fe2+ [cytosol] + GDP [cytosol] + H+ [cytosol] + Phosphate [cytosol]
   Genes: NP_881058.1

29. Iron (III) transport via ABC system (GTP) (periplasm) (FE3Gabcpp)
   GTP [cytosol] + H2O [cytosol] + Fe3+ [periplasm] => Fe3+ [cytosol] + GDP [cytosol] + H+ [cytosol] + Phosphate [cytosol]
   Genes: NP_881058.1

30. Enterochelin transport2 via ABC system periplasm (FEENTER2tpp)
   ATP [cytosol] + Enterochelin [cytosol] + H2O [cytosol] => ADP [cytosol] + H+ [cytosol] + Phosphate [cytosol] + Enterochelin [periplasm]
   Genes: NP_880792.1

31. Formamide transport (FOAMtrpp)
   Formamide [cytosol] <=> Formamide [periplasm]

32. Sn-glycerol-3-phosphocholine transport via ABC system (periplasm) (G3PCabcpp)
   ATP [cytosol] + H2O [cytosol] + Sn-Glycero-3-phosphocholine [periplasm] => ADP [cytosol] + Sn-Glycero-3-phosphocholine [cytosol] + H+ [cytosol] + Phosphate [cytosol]
   Genes: NP_880049.1 and NP_880050.1 and NP_880051.1 and NP_880052.1

33. Sn-glycerol-3-phosphoethanolamine transport via ABC system (periplasm) (G3PEabcpp)
   ATP [cytosol] + H2O [cytosol] + Sn-Glycero-3-phosphoethanolamine [periplasm] => ADP [cytosol] + Sn-Glycero-3-phosphoethanolamine [cytosol] + H+ [cytosol] + Phosphate [cytosol]
   Genes: NP_880049.1 and NP_880050.1 and NP_880051.1 and NP_880052.1

34. Sn-glycerol-3-phosphoglycerol transport via ABC system (periplasm) (G3PGabcpp)
   ATP [cytosol] + H2O [cytosol] + Glycerophosphoglycerol [periplasm] => ADP [cytosol] + Glycerophosphoglycerol [cytosol] + H+ [cytosol] + Phosphate [cytosol]
   Genes: NP_880049.1 and NP_880050.1 and NP_880051.1 and NP_880052.1

35. Sn-glycerol-3-phosphoethanolamine transport via ABC system (periplasm) (G3PIabcpp)
   ATP [cytosol] + H2O [cytosol] + Sn-Glycero-3-phospho-1-inositol [periplasm] => ADP [cytosol] + Sn-Glycero-3-phospho-1-inositol [cytosol] + H+ [cytosol] + Phosphate [cytosol]
   Genes: NP_880049.1 and NP_880050.1 and NP_880051.1 and NP_880052.1

36. Sn-glycerol-3-phosphoserine transport via ABC system (periplasm) (G3PSabcpp)
   ATP [cytosol] + H2O [cytosol] + Glycerophosphoserine [periplasm] => ADP [cytosol] + Glycerophosphoserine [cytosol] + H+ [cytosol] + Phosphate [cytosol]
   Genes: NP_880049.1 and NP_880050.1 and NP_880051.1 and NP_880052.1

37. D-gluconate transport via proton symport, reversible (periplasm) (GLCNt2rpp)
   D-Gluconate [periplasm] + H+ [periplasm] <=> D-Gluconate [cytosol] + H+ [cytosol]

38. L-glutamine transport via ABC system (periplasm) (GLNabcpp), EC 3.6.3.21
   ATP [cytosol] + H2O [cytosol] + L-Glutamine [periplasm] => ADP [cytosol] + L-Glutamine [cytosol] + H+ [cytosol] + Phosphate [cytosol]
   Genes: NP_880306.1 and NP_880307.1 and NP_880308.1

39. L-glutamate transport via ABC system (periplasm) (GLUabcpp), EC 3.6.3.21
   ATP [cytosol] + H2O [cytosol] + L-Glutamate [periplasm] => ADP [cytosol] + L-Glutamate [cytosol] + H+ [cytosol] + Phosphate [cytosol]
   Genes: (NP_878963.1 and NP_878964.1 and NP_879583.1 and NP_879585.1) or (NP_882326.1 and NP_882327.1 and NP_882328.1 and NP_882329.1)

40. Na+/glutamate symport (periplasm) (GLUt4pp)
   L-Glutamate [periplasm] + Sodium [periplasm] => L-Glutamate [cytosol] + Sodium [cytosol]
   Genes: NP_879269.1

41. Sn-Glycerol 2-phosphate transport via ABC system (periplasm) (GLYC2Pabcpp)
   ATP [cytosol] + H2O [cytosol] + Glycerol 2-phosphate [periplasm] => ADP [cytosol] + Glycerol 2-phosphate [cytosol] + H+ [cytosol] + Phosphate [cytosol]
   Genes: NP_880049.1 and NP_880050.1 and NP_880051.1 and NP_880052.1

42. Sn-Glycerol 3-phosphate transport via ABC system (periplasm) (GLYC3Pabcpp), EC 3.6.3.20
   ATP [cytosol] + H2O [cytosol] + Glycerol 3-phosphate [periplasm] => ADP [cytosol] + Glycerol 3-phosphate [cytosol] + H+ [cytosol] + Phosphate [cytosol]
   Genes: NP_880049.1 and NP_880050.1 and NP_880051.1 and NP_880052.1

43. Glycerol transport via channel (periplasm) (GLYCtpp)
   Glycerol [cytosol] <=> Glycerol [periplasm]
   Genes: none (spontaneous)

44. Guanine transport in via proton symport (periplasm) (GUAt2pp)
   Guanine [periplasm] + H+ [periplasm] => Guanine [cytosol] + H+ [cytosol]

45. H2O transport via diffusion (periplasm) (H2Otpp)
   H2O [periplasm] <=> H2O [cytosol]
   Genes: none (spontaneous)

46. Hydrogen transport diffusion (periplasm) (H2tpp)
   H2 [periplasm] <=> H2 [cytosol]
   Genes: none (spontaneous)

47. Hexanoate transport via proton symport, reversible (periplasm) (HEXt2rpp)
   H+ [periplasm] + Hexanoate (n-C6:0) [periplasm] <=> H+ [cytosol] + Hexanoate (n-C6:0) [cytosol]
   Genes: NP_879271.1

48. L-histidine transport via ABC system (periplasm) (HISabcpp), EC 3.6.3.21
   ATP [cytosol] + H2O [cytosol] + L-Histidine [periplasm] => ADP [cytosol] + H+ [cytosol] + L-Histidine [cytosol] + Phosphate [cytosol]
   Genes: NP_882326.1 and NP_882327.1 and NP_882328.1 and NP_882329.1

49. L-histidine reversible transport via proton symport (periplasm) (HISt2rpp)
   H+ [periplasm] + L-Histidine [periplasm] <=> H+ [cytosol] + L-Histidine [cytosol]

50. Hypoxanthine transport (periplasm) (HYXNtpp)
   Hypoxanthine [periplasm] <=> Hypoxanthine [cytosol]

51. L-isoleucine transport via ABC system (periplasm) (ILEabcpp)
   ATP [cytosol] + H2O [cytosol] + L-Isoleucine [periplasm] => ADP [cytosol] + H+ [cytosol] + L-Isoleucine [cytosol] + Phosphate [cytosol]
   Genes: (NP_882326.1 and NP_882327.1 and NP_882328.1 and NP_882329.1) or (NP_879462.1 and NP_880749.1 and NP_880750.1 and NP_881347.1 and NP_881348.1) or (NP_880041.1 and NP_880042.1 and NP_880043.1 and NP_880044.1 and NP_880053.1) or (NP_880041.1 and NP_880042.1 and NP_880044.1 and NP_880053.1 and NP_881349.1)

52. KDO(2)-lipid IV A transport via ABC system (periplasm) (K2L4Aabcpp)
   ATP [cytosol] + H2O [cytosol] + KDO(2)-lipid IV(A) [cytosol] => ADP [cytosol] + H+ [cytosol] + Phosphate [cytosol] + KDO(2)-lipid IV(A) [periplasm]
   Genes: NP_879682.1 or NP_880959.1

53. L-leucine transport via ABC system (periplasm) (LEUabcpp)
   ATP [cytosol] + H2O [cytosol] + L-Leucine [periplasm] => ADP [cytosol] + H+ [cytosol] + L-Leucine [cytosol] + Phosphate [cytosol]
   Genes: (NP_880041.1 and NP_880042.1 and NP_880043.1 and NP_880044.1) or (NP_882326.1 and NP_882327.1 and NP_882328.1 and NP_882329.1) or (NP_879462.1 and NP_880749.1 and NP_880750.1 and NP_881347.1 and NP_881348.1) or (NP_880041.1 and NP_880042.1 and NP_880043.1 and NP_880044.1 and NP_880045.1) or (NP_880041.1 and NP_880042.1 and NP_880043.1 and NP_880044.1 and NP_880053.1) or (NP_880041.1 and NP_880042.1 and NP_880043.1 and NP_880044.1 and NP_881351.1) or (NP_880041.1 and NP_880042.1 and NP_880044.1 and NP_880053.1 and NP_881349.1) or (NP_880041.1 and NP_880042.1 and NP_880044.1 and NP_881349.1 and NP_881351.1)

54. L-lysine transport out via proton antiport (cytoplasm to periplasm) (LYSt3pp)
   L-Lysine [cytosol] + H+ [periplasm] => H+ [cytosol] + L-Lysine [periplasm]
   Genes: NP_879411.1 or NP_881221.1

55. Methanol reversible transport via diffusion (periplasm) (MEOHtrpp)
   Methanol [periplasm] <=> Methanol [cytosol]
   Genes: none (spontaneous)

56. L-methionine transport via ABC system (periplasm) (METabcpp)
   ATP [cytosol] + H2O [cytosol] + L-Methionine [periplasm] => ADP [cytosol] + H+ [cytosol] + L-Methionine [cytosol] + Phosphate [cytosol]
   Genes: (NP_881414.1 and NP_881415.1) or (NP_881414.1 and NP_881415.1 and NP_881416.1) or (NP_882326.1 and NP_882327.1 and NP_882328.1 and NP_882329.1)

57. Methanesulfonate transport via ABC system (periplasm) (MSO3abcpp)
   ATP [cytosol] + H2O [cytosol] + Methanesulfonate [periplasm] => ADP [cytosol] + H+ [cytosol] + Methanesulfonate [cytosol] + Phosphate [cytosol]
   Genes: (NP_879717.1 and NP_880827.1 and NP_881237.1) or (NP_879717.1 and NP_881455.1 and NP_881607.1) or (NP_879717.1 and NP_881607.1 and NP_882348.1)

58. Nickel transport out via antiport (periplasm) (NI2t4pp)
   Nickel [cytosol] + H+ [periplasm] + Potassium [periplasm] => H+ [cytosol] + Potassium [cytosol] + Nickel [periplasm]

59. Oxalate:Formate antiporter (periplasm) (OXFOt4pp)
   Formate [cytosol] + Oxalate [periplasm] <=> Oxalate [cytosol] + Formate [periplasm]

60. Phosphatidate transport via ABC system (n-C12:0, periplasm) (PA120abcpp)
   ATP [cytosol] + H2O [cytosol] + 1,2-didodecanoyl-sn-glycerol 3-phosphate [cytosol] => ADP [cytosol] + H+ [cytosol] + Phosphate [cytosol] + 1,2-didodecanoyl-sn-glycerol 3-phosphate [periplasm]
   Genes: NP_879682.1 or NP_880959.1

61. Phosphatidate transport via ABC system (n-C14:0, periplasm) (PA140abcpp)
   ATP [cytosol] + H2O [cytosol] + 1,2-ditetradecanoyl-sn-glycerol 3-phosphate [cytosol] => ADP [cytosol] + H+ [cytosol] + Phosphate [cytosol] + 1,2-ditetradecanoyl-sn-glycerol 3-phosphate [periplasm]
   Genes: NP_879682.1 or NP_880959.1

62. Phosphatidate transport via ABC system (n-C14:1, periplasm) (PA141abcpp)
   ATP [cytosol] + H2O [cytosol] + 1,2-ditetradec-7-enoyl-sn-glycerol 3-phosphate [cytosol] => ADP [cytosol] + H+ [cytosol] + Phosphate [cytosol] + 1,2-ditetradec-7-enoyl-sn-glycerol 3-phosphate [periplasm]
   Genes: NP_879682.1 or NP_880959.1

63. Phosphatidate transport via ABC system (n-C16:0, periplasm) (PA160abcpp)
   ATP [cytosol] + H2O [cytosol] + 1,2-dihexadecanoyl-sn-glycerol 3-phosphate [cytosol] => ADP [cytosol] + H+ [cytosol] + Phosphate [cytosol] + 1,2-dihexadecanoyl-sn-glycerol 3-phosphate [periplasm]
   Genes: NP_879682.1 or NP_880959.1

64. Phosphatidate transport via ABC system (n-C16:1, periplasm) (PA161abcpp)
   ATP [cytosol] + H2O [cytosol] + 1,2-dihexadec-9-enoyl-sn-glycerol 3-phosphate [cytosol] => ADP [cytosol] + H+ [cytosol] + Phosphate [cytosol] + 1,2-dihexadec-9-enoyl-sn-glycerol 3-phosphate [periplasm]
   Genes: NP_879682.1 or NP_880959.1

65. Phosphatidate transport via ABC system (n-C18:0, periplasm) (PA180abcpp)
   ATP [cytosol] + H2O [cytosol] + 1,2-dioctadecanoyl-sn-glycerol 3-phosphate [cytosol] => ADP [cytosol] + H+ [cytosol] + Phosphate [cytosol] + 1,2-dioctadecanoyl-sn-glycerol 3-phosphate [periplasm]
   Genes: NP_879682.1 or NP_880959.1

66. Phosphatidate transport via ABC system (n-C18:1, periplasm) (PA181abcpp)
   ATP [cytosol] + H2O [cytosol] + 1,2-dioctadec-11-enoyl-sn-glycerol 3-phosphate [cytosol] => ADP [cytosol] + H+ [cytosol] + Phosphate [cytosol] + 1,2-dioctadec-11-enoyl-sn-glycerol 3-phosphate [periplasm]
   Genes: NP_879682.1 or NP_880959.1

67. Phosphatidylethanolamine transport via ABC system (n-C12:0, periplasm) (PE120abcpp)
   ATP [cytosol] + H2O [cytosol] + Phosphatidylethanolamine (didodecanoyl, n-C12:0) [cytosol] => ADP [cytosol] + H+ [cytosol] + Phosphate [cytosol] + Phosphatidylethanolamine (didodecanoyl, n-C12:0) [periplasm]
   Genes: NP_879682.1 or NP_880959.1

68. Phosphatidylethanolamine transport via ABC system (n-C14:0, periplasm) (PE140abcpp)
   ATP [cytosol] + H2O [cytosol] + Phosphatidylethanolamine (ditetradecanoyl, n-C14:0) [cytosol] => ADP [cytosol] + H+ [cytosol] + Phosphate [cytosol] + Phosphatidylethanolamine (ditetradecanoyl, n-C14:0) [periplasm]
   Genes: NP_879682.1 or NP_880959.1

69. Phosphatidylethanolamine transport via ABC system (n-C14:1, periplasm) (PE141abcpp)
   ATP [cytosol] + H2O [cytosol] + Phosphatidylethanolamine (ditetradec-7-enoyl, n-C14:1) [cytosol] => ADP [cytosol] + H+ [cytosol] + Phosphate [cytosol] + Phosphatidylethanolamine (ditetradec-7-enoyl, n-C14:1) [periplasm]
   Genes: NP_879682.1 or NP_880959.1

70. Phosphatidylethanolamine transport via ABC system (n-C16:0, periplasm) (PE160abcpp)
   ATP [cytosol] + H2O [cytosol] + Phosphatidylethanolamine (dihexadecanoyl, n-C16:0) [cytosol] => ADP [cytosol] + H+ [cytosol] + Phosphate [cytosol] + Phosphatidylethanolamine (dihexadecanoyl, n-C16:0) [periplasm]
   Genes: NP_879682.1 or NP_880959.1

71. Phosphatidylethanolamine transport via ABC system (n-C16:1, periplasm) (PE161abcpp)
   ATP [cytosol] + H2O [cytosol] + Phosphatidylethanolamine (dihexadec-9enoyl, n-C16:1) [cytosol] => ADP [cytosol] + H+ [cytosol] + Phosphate [cytosol] + Phosphatidylethanolamine (dihexadec-9enoyl, n-C16:1) [periplasm]
   Genes: NP_879682.1 or NP_880959.1

72. Phosphatidylethanolamine transport via ABC system (n-C18:0, periplasm) (PE180abcpp)
   ATP [cytosol] + H2O [cytosol] + Phosphatidylethanolamine (dioctadecanoyl, n-C18:0) [cytosol] => ADP [cytosol] + H+ [cytosol] + Phosphate [cytosol] + Phosphatidylethanolamine (dioctadecanoyl, n-C18:0) [periplasm]
   Genes: NP_879682.1 or NP_880959.1

73. Phosphatidylethanolamine transport via ABC system (n-C18:1, periplasm) (PE181abcpp)
   ATP [cytosol] + H2O [cytosol] + Phosphatidylethanolamine (dioctadec-11-enoyl, n-C18:1) [cytosol] => ADP [cytosol] + H+ [cytosol] + Phosphate [cytosol] + Phosphatidylethanolamine (dioctadec-11-enoyl, n-C18:1) [periplasm]
   Genes: NP_879682.1 or NP_880959.1

74. Phosphatidylglycerol transport via ABC system (n-C12:0, periplasm) (PG120abcpp)
   ATP [cytosol] + H2O [cytosol] + Phosphatidylglycerol (didodecanoyl, n-C12:0) [cytosol] => ADP [cytosol] + H+ [cytosol] + Phosphate [cytosol] + Phosphatidylglycerol (didodecanoyl, n-C12:0) [periplasm]
   Genes: NP_879682.1 or NP_880959.1

75. Phosphatidylglycerol transport via ABC system (n-C14:0, periplasm) (PG140abcpp)
   ATP [cytosol] + H2O [cytosol] + Phosphatidylglycerol (ditetradecanoyl, n-C14:0) [cytosol] => ADP [cytosol] + H+ [cytosol] + Phosphate [cytosol] + Phosphatidylglycerol (ditetradecanoyl, n-C14:0) [periplasm]
   Genes: NP_879682.1 or NP_880959.1

76. Phosphatidylglycerol transport via ABC system (n-C14:1, periplasm) (PG141abcpp)
   ATP [cytosol] + H2O [cytosol] + Phosphatidylglycerol (ditetradec-7-enoyl, n-C14:1) [cytosol] => ADP [cytosol] + H+ [cytosol] + Phosphate [cytosol] + Phosphatidylglycerol (ditetradec-7-enoyl, n-C14:1) [periplasm]
   Genes: NP_879682.1 or NP_880959.1

77. Phosphatidylglycerol transport via ABC system (n-C16:0, periplasm) (PG160abcpp)
   ATP [cytosol] + H2O [cytosol] + Phosphatidylglycerol (dihexadecanoyl, n-C16:0) [cytosol] => ADP [cytosol] + H+ [cytosol] + Phosphate [cytosol] + Phosphatidylglycerol (dihexadecanoyl, n-C16:0) [periplasm]
   Genes: NP_879682.1 or NP_880959.1

78. Phosphatidylglycerol transport via ABC system (n-C16:1, periplasm) (PG161abcpp)
   ATP [cytosol] + H2O [cytosol] + Phosphatidylglycerol (dihexadec-9-enoyl, n-C16:1) [cytosol] => ADP [cytosol] + H+ [cytosol] + Phosphate [cytosol] + Phosphatidylglycerol (dihexadec-9-enoyl, n-C16:1) [periplasm]
   Genes: NP_879682.1 or NP_880959.1

79. Phosphatidylglycerol transport via ABC system (n-C18:0, periplasm) (PG180abcpp)
   ATP [cytosol] + H2O [cytosol] + Phosphatidylglycerol (dioctadecanoyl, n-C18:0) [cytosol] => ADP [cytosol] + H+ [cytosol] + Phosphate [cytosol] + Phosphatidylglycerol (dioctadecanoyl, n-C18:0) [periplasm]
   Genes: NP_879682.1 or NP_880959.1

80. Phosphatidylglycerol transport via ABC system (n-C18:1, periplasm) (PG181abcpp)
   ATP [cytosol] + H2O [cytosol] + Phosphatidylglycerol (dioctadec-11-enoyl, n-C18:1) [cytosol] => ADP [cytosol] + H+ [cytosol] + Phosphate [cytosol] + Phosphatidylglycerol (dioctadec-11-enoyl, n-C18:1) [periplasm]
   Genes: NP_879682.1 or NP_880959.1

81. Phosphatidylglycerophosphate transport via ABC system (n-C12:0, periplasm) (PGP120abcpp)
   ATP [cytosol] + H2O [cytosol] + Phosphatidylglycerophosphate (didodecanoyl, n-C12:0) [cytosol] => ADP [cytosol] + H+ [cytosol] + Phosphate [cytosol] + Phosphatidylglycerophosphate (didodecanoyl, n-C12:0) [periplasm]
   Genes: NP_879682.1 or NP_880959.1

82. Phosphatidylglycerophosphate transport via ABC system (n-C16:0, periplasm) (PGP160abcpp)
   ATP [cytosol] + H2O [cytosol] + Phosphatidylglycerophosphate (dihexadecanoyl, n-C16:0) [cytosol] => ADP [cytosol] + H+ [cytosol] + Phosphate [cytosol] + Phosphatidylglycerophosphate (dihexadecanoyl, n-C16:0) [periplasm]
   Genes: NP_879682.1 or NP_880959.1

83. Phosphatidylglycerophosphate transport via ABC system (n-C16:1, periplasm) (PGP161abcpp)
   ATP [cytosol] + H2O [cytosol] + Phosphatidylglycerophosphate (dihexadec-9-enoyl, n-C16:1) [cytosol] => ADP [cytosol] + H+ [cytosol] + Phosphate [cytosol] + Phosphatidylglycerophosphate (dihexadec-9-enoyl, n-C16:1) [periplasm]
   Genes: NP_879682.1 or NP_880959.1

84. Phosphatidylglycerophosphate transport via ABC system (n-C18:0, periplasm) (PGP180abcpp)
   ATP [cytosol] + H2O [cytosol] + Phosphatidylglycerophosphate (dioctadecanoyl, n-C18:0) [cytosol] => ADP [cytosol] + H+ [cytosol] + Phosphate [cytosol] + Phosphatidylglycerophosphate (dioctadecanoyl, n-C18:0) [periplasm]
   Genes: NP_879682.1 or NP_880959.1

85. Phosphatidylglycerophosphate transport via ABC system (n-C18:1, periplasm) (PGP181abcpp)
   ATP [cytosol] + H2O [cytosol] + Phosphatidylglycerophosphate (dioctadec-11-enoyl, n-C18:1) [cytosol] => ADP [cytosol] + H+ [cytosol] + Phosphate [cytosol] + Phosphatidylglycerophosphate (dioctadec-11-enoyl, n-C18:1) [periplasm]
   Genes: NP_879682.1 or NP_880959.1

86. Phosphate transport in via three Na+ symporter (periplasm) (PIt7ipp)
   3 Sodium [periplasm] + Phosphate [periplasm] => 3 Sodium [cytosol] + Phosphate [cytosol]
   Genes: NP_880029.1

87. H+/Propionate symporter (periplasm) (PPAt2pp)
   H+ [periplasm] + Propionate (n-C3:0) [periplasm] => H+ [cytosol] + Propionate (n-C3:0) [cytosol]
   Genes: NP_881105.1

88. Na+/Propionate symporter (periplasm) (PPAt4pp)
   Sodium [periplasm] + Propionate (n-C3:0) [periplasm] => Sodium [cytosol] + Propionate (n-C3:0) [cytosol]
   Genes: NP_881105.1

89. L-proline transport via ABC system (periplasm) (PROabcpp)
   ATP [cytosol] + H2O [cytosol] + L-Proline [periplasm] => ADP [cytosol] + H+ [cytosol] + Phosphate [cytosol] + L-Proline [cytosol]
   Genes: (NP_882085.1 and NP_882260.1) or (NP_882326.1 and NP_882327.1 and NP_882328.1 and NP_882329.1)

90. L-proline reversible transport via proton symport (periplasm) (PROt2rpp)
   H+ [periplasm] + L-Proline [periplasm] <=> H+ [cytosol] + L-Proline [cytosol]
   Genes: NP_881176.1

91. L-Prolinylglycine (Pro-Gly) transport via ABC system (periplasm) (PROGLYabcpp)
   ATP [cytosol] + H2O [cytosol] + L-Prolinylglycine [periplasm] => ADP [cytosol] + H+ [cytosol] + Phosphate [cytosol] + L-Prolinylglycine [cytosol]

92. Putrescine transport via ABC system (periplasm) (PTRCabcpp), EC 3.6.3.31
   ATP [cytosol] + H2O [cytosol] + Putrescine [periplasm] => ADP [cytosol] + H+ [cytosol] + Phosphate [cytosol] + Putrescine [cytosol]
   Genes: NP_881178.1 or (NP_880612.1 and NP_880613.1 and NP_880614.1 and NP_881178.1) or (NP_880943.1 and NP_880983.1 and NP_880984.1 and NP_880985.1) or (NP_880983.1 and NP_880984.1 and NP_880985.1 and NP_880986.1)

93. Pyruvate reversible transport via proton symport (periplasm) (PYRt2rpp)
   H+ [periplasm] + Pyruvate [periplasm] <=> H+ [cytosol] + Pyruvate [cytosol]
   Genes: NP_881105.1

94. Pyruvate transport via sodium symport (PYRt4pp)
   Sodium [periplasm] + Pyruvate [periplasm] => Sodium [cytosol] + Pyruvate [cytosol]
   Genes: NP_881105.1

95. D-ribose transport via ABC system (periplasm) (RIBabcpp), EC 3.6.3.17
   ATP [cytosol] + H2O [cytosol] + D-Ribose [periplasm] => ADP [cytosol] + H+ [cytosol] + Phosphate [cytosol] + D-Ribose [cytosol]
   Genes: NP_880827.1

96. Salmochelin S4 transport via ABC system periplasm (SALCHS4abcpp)
   ATP [cytosol] + H2O [cytosol] + Salmochelin-S4 [cytosol] => ADP [cytosol] + H+ [cytosol] + Phosphate [cytosol] + Salmochelin-S4 [periplasm]
   Genes: NP_880792.1

97. Shikimate transport in via proton symport (periplasm) (SKMt2pp)
   H+ [periplasm] + Shikimate [periplasm] => H+ [cytosol] + Shikimate [cytosol]
   Genes: NP_881633.1

98. Taurine transport via ABC system (periplasm) (TAURabcpp), EC 3.6.3.36
   ATP [cytosol] + H2O [cytosol] + Taurine [periplasm] => ADP [cytosol] + H+ [cytosol] + Phosphate [cytosol] + Taurine [cytosol]
   Genes: (NP_879717.1 and NP_880827.1 and NP_881237.1) or (NP_881238.1 and NP_882181.1 and NP_882182.1) or (NP_881238.1 and NP_882181.1 and NP_882206.1) or (NP_881454.1 and NP_882181.1 and NP_882182.1)

99. L-threonine transport via ABC system (periplasm) (THRabcpp)
   ATP [cytosol] + H2O [cytosol] + L-Threonine [periplasm] => ADP [cytosol] + H+ [cytosol] + Phosphate [cytosol] + L-Threonine [cytosol]
   Genes: (NP_880041.1 and NP_880042.1 and NP_880043.1 and NP_880044.1 and NP_880053.1) or (NP_880041.1 and NP_880042.1 and NP_880044.1 and NP_880053.1 and NP_881349.1)

100. Toluene transport in via proton symport (TOLt2pp)
   H+ [periplasm] + Toluene [periplasm] => H+ [cytosol] + Toluene [cytosol]

101. Uracil transport in via proton symport (periplasm) (URAt2pp)
   H+ [periplasm] + Uracil [periplasm] => H+ [cytosol] + Uracil [cytosol]
   Genes: NP_880912.1

102. L-valine transport via ABC system (periplasm) (VALabcpp)
   ATP [cytosol] + H2O [cytosol] + L-Valine [periplasm] => ADP [cytosol] + H+ [cytosol] + Phosphate [cytosol] + L-Valine [cytosol]
   Genes: (NP_882326.1 and NP_882327.1 and NP_882328.1 and NP_882329.1) or (NP_879462.1 and NP_880749.1 and NP_880750.1 and NP_881347.1 and NP_881348.1) or (NP_880041.1 and NP_880042.1 and NP_880043.1 and NP_880044.1 and NP_880053.1) or (NP_880041.1 and NP_880042.1 and NP_880044.1 and NP_880053.1 and NP_881349.1)

103. Vanillateproton symport transport (VANKpp)
   H+ [periplasm] + Vanillate [periplasm] <=> H+ [cytosol] + Vanillate [cytosol]

104. L-xylulose transport in via proton symport (periplasm) (XYLUt2pp)
   H+ [periplasm] + L-Xylulose [periplasm] => H+ [cytosol] + L-Xylulose [cytosol]
   Genes: NP_880562.1 and NP_880992.1 and NP_881282.1

105. L-arabinose transport via proton symport (periplasm) (ARBt2rpp)
   L-Arabinose [periplasm] + H+ [periplasm] <=> L-Arabinose [cytosol] + H+ [cytosol]

106. L-arabinose transport via proton antiport (periplasm) (ARBt3ipp)
   L-Arabinose [cytosol] + H+ [periplasm] => H+ [cytosol] + L-Arabinose [periplasm]
   Genes: NP_879170.1 or NP_879741.1

107. L-arginine transport via ABC system (periplasm) (ARGabcpp), EC 3.6.3.21
   ATP [cytosol] + H2O [cytosol] + L-Arginine [periplasm] => ADP [cytosol] + L-Arginine [cytosol] + H+ [cytosol] + Phosphate [cytosol]
   Genes: NP_882326.1 and NP_882327.1 and NP_882328.1 and NP_882329.1

108. L-arginine transport out via proton antiport (cytoplasm to periplasm) (ARGt3pp)
   L-Arginine [cytosol] + H+ [periplasm] => H+ [cytosol] + L-Arginine [periplasm]
   Genes: NP_879411.1

109. L-cysteine export via ABC system (cytoplasm to periplasm) (CYSabc2pp), EC 3.6.3.21
   ATP [cytosol] + L-Cysteine [cytosol] + H2O [cytosol] => ADP [cytosol] + H+ [cytosol] + Phosphate [cytosol] + L-Cysteine [periplasm]
   Genes: NP_879145.1 and NP_879146.1

110. L-cysteine uptake via ABC system (periplasm) (CYSabcpp), EC 3.6.3.21
   ATP [cytosol] + H2O [cytosol] + L-Cysteine [periplasm] => ADP [cytosol] + L-Cysteine [cytosol] + H+ [cytosol] + Phosphate [cytosol]
   Genes: NP_880113.1 and NP_880245.1 and NP_880267.1

111. L-cysteine export via facilitated transport (CYStpp)
   L-Cysteine [cytosol] => L-Cysteine [periplasm]
   Genes: NP_879263.1 or NP_880696.1 or NP_882155.1 or NP_882296.1

112. D-arabinose transport via proton symport (periplasm) (DARBt2rpp)
   H+ [periplasm] + D Arabinose [periplasm] => H+ [cytosol] + D Arabinose [cytosol]
   Genes: NP_881051.1

113. D-arabinose transport via proton antiport (periplasm) (DARBt3ipp)
   H+ [periplasm] + D Arabinose [cytosol] => H+ [cytosol] + D Arabinose [periplasm]
   Genes: NP_879170.1 or NP_879741.1 or NP_880106.1

114. Glutathione export via ABC system (cytoplasm to periplasm) (GTHRDabc2pp)
   ATP [cytosol] + Reduced glutathione [cytosol] + H2O [cytosol] => ADP [cytosol] + H+ [cytosol] + Phosphate [cytosol] + Reduced glutathione [periplasm]
   Genes: NP_879145.1 and NP_879146.1

115. Reduced glutathione via ABC system (periplasm) (GTHRDabcpp)
   ATP [cytosol] + H2O [cytosol] + Reduced glutathione [periplasm] => ADP [cytosol] + Reduced glutathione [cytosol] + H+ [cytosol] + Phosphate [cytosol]
   Genes: NP_881026.1 and NP_881027.1 and NP_881028.1 and NP_881029.1

116. Indole transport via proton symport, irreversible (periplasm) (INDOLEt2pp)
   H+ [cytosol] + Indole [cytosol] => H+ [periplasm] + Indole [periplasm]
   Genes: NP_880738.1 or (NP_879779.1 and NP_880738.1)

117. Indole transport via proton symport, reversible (periplasm) (INDOLEt2rpp)
   H+ [periplasm] + Indole [periplasm] <=> H+ [cytosol] + Indole [cytosol]

118. Lactose transport via proton aniport (periplasm) (LCTSt3ipp)
   Lactose [cytosol] + H+ [periplasm] => H+ [cytosol] + Lactose [periplasm]
   Genes: NP_879170.1 or NP_879741.1

119. Lactose transport via proton symport (periplasm) (LCTStpp)
   H+ [periplasm] + Lactose [periplasm] <=> H+ [cytosol] + Lactose [cytosol]

120. Melibiose transport in via symport (periplasm) (MELIBt2pp)
   H+ [periplasm] + Melibiose [periplasm] => H+ [cytosol] + Melibiose [cytosol]

121. Melibiose transport in via antiport (periplasm) (MELIBt3ipp)
   Melibiose [cytosol] + H+ [periplasm] => H+ [cytosol] + Melibiose [periplasm]
   Genes: NP_879170.1 or NP_879741.1

122. Spermidine transport via ABC system (periplasm) (SPMDabcpp), EC 3.6.3.31
   ATP [cytosol] + H2O [cytosol] + Spermidine [periplasm] => ADP [cytosol] + H+ [cytosol] + Phosphate [cytosol] + Spermidine [cytosol]
   Genes: NP_880612.1 and NP_880613.1 and NP_880614.1 and NP_881178.1

123. Spermidine transport out via proton antiport (periplasm) (SPMDt3pp)
   Spermidine [cytosol] + H+ [periplasm] => H+ [cytosol] + Spermidine [periplasm]
   Genes: NP_881103.1

Genes: NP_882070.1, NP_879695.1, NP_879271.1, NP_881105.1, NP_880430.1, NP_880041.1, NP_880042.1, NP_880043.1, NP_880044.1, NP_880053.1, NP_881349.1, NP_879170.1, NP_879741.1, NP_882326.1, NP_882327.1, NP_882328.1, NP_882329.1, NP_879411.1, NP_878963.1, NP_878964.1, NP_879583.1, NP_879585.1, NP_879717.1, NP_881455.1, NP_881607.1, NP_882348.1, NP_881238.1, NP_882181.1, NP_882182.1, NP_882206.1, NP_881454.1, NP_879618.1, NP_879643.1, NP_881176.1, NP_879145.1, NP_879146.1, NP_880113.1, NP_880245.1, NP_880267.1, NP_879263.1, NP_880696.1, NP_882155.1, NP_882296.1, NP_881051.1, NP_880106.1, NP_881058.1, NP_880792.1, NP_880049.1, NP_880050.1, NP_880051.1, NP_880052.1, NP_880306.1, NP_880307.1, NP_880308.1, NP_879269.1, NP_881026.1, NP_881027.1, NP_881028.1, NP_881029.1, NP_879462.1, NP_880749.1, NP_880750.1, NP_881347.1, NP_881348.1, NP_880738.1, NP_879779.1, NP_879682.1, NP_880959.1, NP_880045.1, NP_881351.1, NP_881221.1, NP_881414.1, NP_881415.1, NP_881416.1, NP_880827.1, NP_881237.1, NP_880029.1, NP_882085.1, NP_882260.1, NP_881178.1, NP_880612.1, NP_880613.1, NP_880614.1, NP_880943.1, NP_880983.1, NP_880984.1, NP_880985.1, NP_880986.1, NP_881633.1, NP_881103.1, NP_880912.1, NP_880562.1, NP_880992.1, NP_881282.1